CTP biosynthesis via de novo pathway in Niabella ginsenosidivorans

Class: Pyrimidine metabolism. Proteins placed by automatic annotation (unreviewed entries).

Sub-pathway: UDP from UMP (UMPK route)
Step 1 of 1: UMP kinase (EC 2.7.4.22). Genes: pyrH (A8C56_00690, A0A1A9HXZ0)
  UMP + ATP = UDP + ADP [RHEA:24400]

Sub-pathway: CTP from UDP
Step 2 of 2: CTP synthase (glutamine hydrolyzing) (EC 6.3.4.2). Genes: pyrG (A8C56_03110, A0A1A9HXG4)
  UTP + L-glutamine + ATP + H2O = CTP + L-glutamate + ADP + phosphate + 2 H(+) [RHEA:26426]
  UTP + NH4(+) + ATP = CTP + ADP + phosphate + 2 H(+) [RHEA:16597]
  L-glutamine + H2O = L-glutamate + NH4(+) [RHEA:15889]
